DUMP biosynthesis in Acidianus sulfidivorans JP7

Class: Pyrimidine metabolism. Proteins placed by automatic annotation (unreviewed entries).

Sub-pathway: dUMP from dCTP (dUTP route)
Step 1 of 2: dCTP deaminase (EC 3.5.4.13). Genes: dcd (DFR86_07075, A0A2U9IMV6)
  dCTP + H2O + H(+) = dUTP + NH4(+) [RHEA:22680]
